Organism: Macaca mulatta

Receptors in cell-cell communication lists:
1. BOC: listed by ConnectomeDB2025; inferred from the human pair; PMID 16647304, 17086203
2. CDON: listed by ConnectomeDB2025; inferred from the human pair; PMID 16647304, 17086203, 20519495
3. GAS1: listed by ConnectomeDB2025; inferred from the human pair; PMID 25535338
4. GPC1: listed by ConnectomeDB2025; inferred from the human pair; PMID 23931997
5. GPC5: listed by ConnectomeDB2025; inferred from the human pair; PMID 21339334
6. GPC6: listed by ConnectomeDB2025; inferred from the human pair; PMID 28696225
7. HHIP: listed by ConnectomeDB2025; inferred from the human pair; PMID 10050855
8. LRP2: listed by ConnectomeDB2025; inferred from the human pair; PMID 22340494
9. PTCH1: listed by ConnectomeDB2025; inferred from the human pair; PMID 10050855, 9811851
10. PTCH2: listed by ConnectomeDB2025; inferred from the human pair; PMID 9811851

Ligand: SHH